S-adenosyl-L-methionine biosynthesis in Gluconobacter roseus NBRC 3990

Class: Amino-acid biosynthesis. Proteins placed by automatic annotation (unreviewed entries).

Sub-pathway: S-adenosyl-L-methionine from L-methionine
Step 1 of 1: methionine adenosyltransferase (EC 2.5.1.6). Genes: metK2 (GRO01_18060, A0A4Y3M4R2)
  L-methionine + ATP + H2O = S-adenosyl-L-methionine + phosphate + diphosphate [RHEA:21080]
